Organism: Spirodela polyrhiza
Source: MapMan bin assignment (MapMan store resource 545)

Genes assigned to this bin (3):
- spipo0g0116600
- spipo24g0005200
- spipo3g0103600

MapMan bin: Cytoskeleton organisation > cytoskeleton-plasma membrane-cell wall interface > integrin-like protein (AT14a)
Identifier: 20.6.1
Parent bin: Cytoskeleton organisation > cytoskeleton-plasma membrane-cell wall interface
